CBLN1
Organism: Ovis aries

Ligands in cell-cell communication lists:
NRXN1: listed by ConnectomeDB2025; inferred from the human pair; PMID 20537373